Organism: Atopomonas hussainii. Proteins placed by automatic annotation (unreviewed entries).

Member: preQ1 synthase (EC 1.7.1.13). Genes: queF (SAMN05216214_11153, A0A1H7PLN8)
  7-aminomethyl-7-carbaguanine + 2 NADP(+) = 7-cyano-7-carbaguanine + 2 NADPH + 3 H(+) [RHEA:13409]
Member: tRNA-guanosine(34) preQ1 transglycosylase (EC 2.4.2.29). Genes: tgt (SAMN05216214_10289, A0A1H7GPU4)
  7-aminomethyl-7-carbaguanine + guanosine(34) in tRNA = 7-aminomethyl-7-carbaguanosine(34) in tRNA + guanine [RHEA:24104]
Member: S-adenosylmethionine:tRNA ribosyltransferase-isomerase (EC 2.4.99.17). Genes: queA (SAMN05216214_10288, A0A1H7GID7)
  7-aminomethyl-7-carbaguanosine(34) in tRNA + S-adenosyl-L-methionine = epoxyqueuosine(34) in tRNA + adenine + L-methionine + 2 H(+) [RHEA:32155]
Member: epoxyqueuosine reductase (EC 1.17.99.6). Genes: queG (SAMN05216214_11238, A0A1H7Q7Y1)
  epoxyqueuosine(34) in tRNA + AH2 = queuosine(34) in tRNA + A + H2O [RHEA:32159]

Pathway: tRNA-queuosine biosynthesis (trna modification) in Atopomonas hussainii.
